Clusters of the STRING functional association network
Organism: Shewanella frigidimarina NCIMB 400

Motif C-terminal to PAS motifs (likely to contribute to PAS structural domain), and Histidine Phosphotransfer domain: SFRI_RS00205, SFRI_RS21835, SFRI_RS05245, SFRI_RS05250, SFRI_RS20975, SFRI_RS06515, SFRI_RS07270, SFRI_RS07565, SFRI_RS08860, SFRI_RS09685, SFRI_RS21015, SFRI_RS12660, SFRI_RS12870, SFRI_RS13765, SFRI_RS14545, SFRI_RS14550, SFRI_RS16105, SFRI_RS17450, SFRI_RS18025, csrD, SFRI_RS19380, SFRI_RS20590
PAC motif, and Histidine Phosphotransfer domain: SFRI_RS00205, SFRI_RS21835, SFRI_RS05245, SFRI_RS05250, SFRI_RS20975, SFRI_RS07565, SFRI_RS08860, SFRI_RS12870, SFRI_RS13765, SFRI_RS14545, SFRI_RS14550, SFRI_RS16105, SFRI_RS17450, SFRI_RS18025, SFRI_RS19380, SFRI_RS20590
Mixed, incl. Histidine Phosphotransfer domain, and Y_Y_Y domain: SFRI_RS00205, SFRI_RS21835, SFRI_RS20975, SFRI_RS07565, SFRI_RS12870, SFRI_RS14545, SFRI_RS14550, SFRI_RS16105, SFRI_RS17450, SFRI_RS18025, SFRI_RS20590
Histidine Phosphotransfer domain, and PAS fold-4: SFRI_RS12870, SFRI_RS14545, SFRI_RS14550, SFRI_RS16105, SFRI_RS18025, SFRI_RS20590
Mixed, incl. Double Cache domain 3, and Cyclic-guanylate-specific phosphodiesterase activity: SFRI_RS11195, SFRI_RS11265, SFRI_RS11540, SFRI_RS16875, SFRI_RS20100
HD-GYP domain, and PAS fold-4: SFRI_RS04145, SFRI_RS07895, SFRI_RS09905, SFRI_RS11845, SFRI_RS12875, SFRI_RS20115
NUDIX domain, and Ribokinase-like: nudE, rhlB, nnrD, SFRI_RS11150, nudF
Helix_turn_helix, Lux Regulon, and Histidine kinase: SFRI_RS01855, SFRI_RS01860, SFRI_RS02880, SFRI_RS03085, SFRI_RS03180, narQ, barA, SFRI_RS09400, SFRI_RS11870, uvrY, SFRI_RS16350, SFRI_RS16355
Helix_turn_helix, Lux Regulon, and Histidine kinase: SFRI_RS01855, SFRI_RS01860, SFRI_RS02880, barA, uvrY, SFRI_RS16355
Flagellar assembly: SFRI_RS00260, SFRI_RS05965, flgM, flgA, flgB, flgC, flgD, flgE, flgF, flgG, flgH, flgI, flgJ, flgK, flgL, SFRI_RS06045, SFRI_RS06050, SFRI_RS06055, fliD, fliS, fliE, fliF, fliG, fliH, fliI, fliJ, SFRI_RS06120, fliL, fliM, fliN, fliO, fliP, fliQ, fliR, flhB, flhA, flhF, SFRI_RS06175, fliA, SFRI_RS14415, pomA
Flagellar assembly: flgM, flgA, flgB, flgC, flgD, flgE, flgF, flgG, flgH, flgI, flgJ, flgK, flgL, SFRI_RS06045, SFRI_RS06050, fliD, fliS, fliE, fliF, fliG, fliH, fliI, fliJ, SFRI_RS06120, fliL, fliM, fliN, fliO, fliP, fliQ, fliR, flhB, flhA, fliA, SFRI_RS14415, pomA
Cilium: flgA, flgB, flgC, flgD, flgE, flgF, flgG, flgH, flgI, flgJ, flgK, flgL, SFRI_RS06045, SFRI_RS06050, fliD, fliS, fliE, fliF, fliG, fliH, fliI, fliJ, SFRI_RS06120, fliM, fliN, fliO, fliP, fliQ, fliR, flhB, flhA
Bacterial-type flagellum basal body, and Bacterial flagellum biogenesis: flgA, flgB, flgC, flgD, flgE, flgF, flgG, flgH, flgI, flgJ, flgK, fliE, fliF, fliG, fliM, fliN, fliO, fliP, fliQ, fliR, flhB, flhA
Bacterial-type flagellum basal body, rod, and Flagellar hook-basal body protein, FlgE/F/G: flgB, flgC, flgD, flgE, flgF, flgG, flgH, flgI
Bacterial-type flagellum basal body: fliF, fliG, fliM, fliN, fliO, fliP, fliQ, fliR, flhB, flhA
Bacterial flagellum protein export, and Bacterial-type flagellum assembly: fliP, fliQ, fliR, flhB, flhA
Mixed, incl. Cyclophilin-like domain superfamily, and Helicase-associated domain: truD, hrpA, ylqF, SFRI_RS11070, SFRI_RS13345, SFRI_RS16065, trmH, dbpA, hrpB, rlmB, SFRI_RS18525, engB
Flagellin, and Secreted: flgL, SFRI_RS06045, SFRI_RS06050, fliD, fliS
50S ribosome-binding GTPase, and rRNA 2-O-methylation: truD, ylqF, SFRI_RS13345, rlmB, engB
Bacterial chemotaxis: SFRI_RS00415, SFRI_RS02700, SFRI_RS02985, SFRI_RS04360, SFRI_RS04430, SFRI_RS05910, SFRI_RS05980, SFRI_RS05985, cheY, SFRI_RS06190, SFRI_RS06195, cheB, SFRI_RS06215, SFRI_RS06220, SFRI_RS06255, SFRI_RS06260, SFRI_RS06945, SFRI_RS07260, SFRI_RS09105, SFRI_RS09300, SFRI_RS09965, SFRI_RS11410, SFRI_RS11920, SFRI_RS11990, SFRI_RS13945, SFRI_RS15315, SFRI_RS15515, SFRI_RS15915, SFRI_RS19105, SFRI_RS19815
Bacterial chemotaxis: SFRI_RS00415, SFRI_RS02985, SFRI_RS04360, SFRI_RS04430, SFRI_RS05910, SFRI_RS05980, SFRI_RS05985, cheY, SFRI_RS06190, SFRI_RS06195, cheB, SFRI_RS06215, SFRI_RS06220, SFRI_RS06255, SFRI_RS07260, SFRI_RS09105, SFRI_RS09300, SFRI_RS09965, SFRI_RS11410, SFRI_RS11920, SFRI_RS11990, SFRI_RS13945, SFRI_RS15515, SFRI_RS15915, SFRI_RS19815
Bacterial chemotaxis: SFRI_RS00415, SFRI_RS04360, SFRI_RS05910, SFRI_RS05980, SFRI_RS05985, cheY, SFRI_RS06190, SFRI_RS06195, cheB, SFRI_RS06215, SFRI_RS06220, SFRI_RS06255, SFRI_RS09300, SFRI_RS09965, SFRI_RS11410, SFRI_RS11920, SFRI_RS11990, SFRI_RS13945, SFRI_RS15515, SFRI_RS15915
Bacterial chemotaxis: SFRI_RS05980, SFRI_RS05985, cheY, SFRI_RS06190, SFRI_RS06195, cheB, SFRI_RS06215, SFRI_RS06220, SFRI_RS06255, SFRI_RS09965, SFRI_RS11410, SFRI_RS11920, SFRI_RS11990, SFRI_RS13945, SFRI_RS15515
CheW-like domain, and Chemotaxis: SFRI_RS05980, cheY, SFRI_RS06190, SFRI_RS06195, cheB, SFRI_RS06215, SFRI_RS06220, SFRI_RS06255, SFRI_RS11920, SFRI_RS13945
Chemotaxis response regulator CheV, and CheW-like domain: SFRI_RS05980, SFRI_RS06195, SFRI_RS06255, SFRI_RS11920, SFRI_RS13945
CheW-like domain, and Chemotaxis: cheY, SFRI_RS06190, cheB, SFRI_RS06215, SFRI_RS06220
DNA binding HTH domain, Fis-type, and DNA-binding transcription activator activity: SFRI_RS02620, SFRI_RS10165, SFRI_RS17415, SFRI_RS18950, SFRI_RS18955, SFRI_RS20085
Mixed, incl. LapD/MoxY periplasmic domain, and Type I secretion outer membrane protein, TolC: SFRI_RS02240, SFRI_RS02245, SFRI_RS02255, SFRI_RS02260, SFRI_RS02265
Mixed, incl. Bacterial extracellular solute-binding proteins, family 3, and Metal-dependent hydrolase HDOD: SFRI_RS00025, SFRI_RS00510, SFRI_RS01485, SFRI_RS02605, SFRI_RS03215, SFRI_RS04530, SFRI_RS04735, SFRI_RS04795, SFRI_RS05210, SFRI_RS05265, SFRI_RS05280, SFRI_RS05695, SFRI_RS07295, SFRI_RS09675, SFRI_RS12780, SFRI_RS14255, SFRI_RS14260, SFRI_RS15495, SFRI_RS17690, SFRI_RS18875
Bacterial extracellular solute-binding proteins, family 3, and Transmembrane transporter activity: SFRI_RS00510, SFRI_RS03215, SFRI_RS04530, SFRI_RS04735, SFRI_RS04795, SFRI_RS05280, SFRI_RS07295, SFRI_RS09675, SFRI_RS15495, SFRI_RS17690, SFRI_RS18875
Bacterial extracellular solute-binding proteins, family 3, and Transmembrane transporter activity: SFRI_RS03215, SFRI_RS04735, SFRI_RS05280, SFRI_RS09675, SFRI_RS15495, SFRI_RS18875
Metal-dependent hydrolase HDOD: SFRI_RS00025, SFRI_RS01485, SFRI_RS05265, SFRI_RS05695, SFRI_RS12780
Mixed, incl. Two-component regulatory system, and Signal transduction histidine kinase, dimerisation/phosphoacceptor domain: SFRI_RS00460, SFRI_RS00465, SFRI_RS00470, SFRI_RS00475, SFRI_RS01150, envZ, ompR, SFRI_RS01165, SFRI_RS01260, SFRI_RS01265, SFRI_RS01620, SFRI_RS01625, SFRI_RS02510, SFRI_RS02515, SFRI_RS02520, SFRI_RS02525, SFRI_RS02530, SFRI_RS02535, arcA, SFRI_RS05820, SFRI_RS05825, SFRI_RS05835, SFRI_RS05840, SFRI_RS08100, SFRI_RS08105, SFRI_RS09475, SFRI_RS09480, torR, torT, torS, SFRI_RS11055, SFRI_RS12765, SFRI_RS12770, phoR, phoB, SFRI_RS15815, SFRI_RS15820, SFRI_RS15825, SFRI_RS15830, SFRI_RS15835, SFRI_RS15840, SFRI_RS16980, SFRI_RS16985, SFRI_RS16990, SFRI_RS18885, SFRI_RS18890, SFRI_RS18895, SFRI_RS18900, SFRI_RS18915, SFRI_RS20020, SFRI_RS20025, dddY, ardB, ardA, SFRI_RS21110, SFRI_RS20050, SFRI_RS20055, SFRI_RS20060, SFRI_RS20065
Two-component regulatory system, and Signal transduction histidine kinase, dimerisation/phosphoacceptor domain: SFRI_RS00460, SFRI_RS00465, SFRI_RS00470, SFRI_RS00475, SFRI_RS01150, envZ, ompR, SFRI_RS01165, SFRI_RS01260, SFRI_RS01265, SFRI_RS01620, SFRI_RS01625, SFRI_RS02510, SFRI_RS02515, SFRI_RS02520, SFRI_RS02525, SFRI_RS02530, SFRI_RS02535, arcA, SFRI_RS05820, SFRI_RS05825, SFRI_RS05835, SFRI_RS05840, SFRI_RS08100, SFRI_RS08105, SFRI_RS09475, SFRI_RS09480, torR, torT, torS, SFRI_RS11055, SFRI_RS12765, SFRI_RS12770, phoR, phoB, SFRI_RS15815, SFRI_RS15820, SFRI_RS15825, SFRI_RS15830, SFRI_RS15835, SFRI_RS15840, SFRI_RS16980, SFRI_RS16985, SFRI_RS16990, SFRI_RS18885, SFRI_RS18890, SFRI_RS18895, SFRI_RS18900, SFRI_RS18915
Two-component regulatory system, and Signal transduction histidine kinase, dimerisation/phosphoacceptor domain: SFRI_RS00460, SFRI_RS00465, SFRI_RS00470, SFRI_RS00475, SFRI_RS01150, envZ, ompR, SFRI_RS01165, SFRI_RS01260, SFRI_RS01265, SFRI_RS01620, SFRI_RS01625, SFRI_RS02510, SFRI_RS02515, SFRI_RS02520, SFRI_RS02525, SFRI_RS02530, SFRI_RS02535, arcA, SFRI_RS05820, SFRI_RS05825, SFRI_RS05835, SFRI_RS05840, SFRI_RS08100, SFRI_RS08105, SFRI_RS09475, SFRI_RS09480, torR, torT, torS, SFRI_RS11055, SFRI_RS12765, SFRI_RS12770, phoR, phoB, SFRI_RS16980, SFRI_RS16985, SFRI_RS16990, SFRI_RS18885, SFRI_RS18890, SFRI_RS18895, SFRI_RS18900, SFRI_RS18915
Two-component regulatory system, and Signal transduction histidine kinase, dimerisation/phosphoacceptor domain: SFRI_RS00460, SFRI_RS00465, SFRI_RS00470, SFRI_RS00475, SFRI_RS01150, envZ, ompR, SFRI_RS01165, SFRI_RS01260, SFRI_RS01265, SFRI_RS01620, SFRI_RS01625, arcA, SFRI_RS05820, SFRI_RS05825, SFRI_RS05835, SFRI_RS05840, SFRI_RS08100, SFRI_RS08105, SFRI_RS09475, SFRI_RS09480, torR, torT, torS, SFRI_RS11055, SFRI_RS12765, SFRI_RS12770, phoR, phoB, SFRI_RS16980, SFRI_RS16985, SFRI_RS16990, SFRI_RS18885, SFRI_RS18890, SFRI_RS18895, SFRI_RS18900, SFRI_RS18915
Two-component regulatory system, and Signal transduction histidine kinase, dimerisation/phosphoacceptor domain: SFRI_RS00460, SFRI_RS00465, SFRI_RS00470, SFRI_RS00475, SFRI_RS01260, SFRI_RS01265, SFRI_RS01620, SFRI_RS01625, arcA, SFRI_RS05820, SFRI_RS05825, SFRI_RS05835, SFRI_RS05840, SFRI_RS08100, SFRI_RS08105, SFRI_RS09475, SFRI_RS09480, torR, torT, torS, SFRI_RS11055, SFRI_RS12765, SFRI_RS12770, phoR, phoB, SFRI_RS16980, SFRI_RS16985, SFRI_RS16990
Two-component regulatory system, and Periplasmic binding protein domain: SFRI_RS01260, SFRI_RS01265, SFRI_RS01620, SFRI_RS01625, arcA, SFRI_RS05820, SFRI_RS05825, SFRI_RS05835, SFRI_RS05840, SFRI_RS08100, SFRI_RS08105, torR, torT, torS, SFRI_RS11055, SFRI_RS12765, SFRI_RS12770, phoR, phoB, SFRI_RS16980, SFRI_RS16985, SFRI_RS16990
Two-component regulatory system: SFRI_RS01260, SFRI_RS01265, SFRI_RS01620, SFRI_RS01625, arcA, SFRI_RS05820, SFRI_RS05825, SFRI_RS05835, SFRI_RS05840, SFRI_RS08100, SFRI_RS08105, SFRI_RS11055, SFRI_RS12765, SFRI_RS12770, phoR, phoB
OmpR/PhoB-type DNA-binding domain, and Signal transduction histidine kinase, dimerisation/phosphoacceptor domain: SFRI_RS01260, SFRI_RS01265, SFRI_RS01620, SFRI_RS01625, arcA, SFRI_RS05820, SFRI_RS05825, SFRI_RS08100, SFRI_RS08105, SFRI_RS11055
